Organism: Granulicatella elegans ATCC 700633. Proteins placed by automatic annotation (unreviewed entries).

Member: preQ1 synthase (EC 1.7.1.13). Genes: queF (HMPREF0446_01631, D0BNU6)
  7-aminomethyl-7-carbaguanine + 2 NADP(+) = 7-cyano-7-carbaguanine + 2 NADPH + 3 H(+) [RHEA:13409]
Member: tRNA-guanosine(34) preQ1 transglycosylase (EC 2.4.2.29). Genes: tgt (HMPREF0446_00250, D0BJW5)
  7-aminomethyl-7-carbaguanine + guanosine(34) in tRNA = 7-aminomethyl-7-carbaguanosine(34) in tRNA + guanine [RHEA:24104]
Member: S-adenosylmethionine:tRNA ribosyltransferase-isomerase (EC 2.4.99.17). Genes: queA (HMPREF0446_00231, D0BJU6)
  7-aminomethyl-7-carbaguanosine(34) in tRNA + S-adenosyl-L-methionine = epoxyqueuosine(34) in tRNA + adenine + L-methionine + 2 H(+) [RHEA:32155]

Pathway: tRNA-queuosine biosynthesis (trna modification) in Granulicatella elegans ATCC 700633.
